Organism: Musa acuminata
Source: MapMan bin assignment (PLAZA 5.0)

Genes assigned to this bin (1):
- Ma10_g24050

MapMan bin: Amino acid metabolism > biosynthesis > glutamate family > histidine > phosphoribosyl-formimino-AICAR-phosphate isomerase
Identifier: 4.1.1.2.4
Parent bin: Amino acid metabolism > biosynthesis > glutamate family > histidine
